MapMan bin: Carbohydrate metabolism > starch metabolism > biosynthesis > starch synthase activities > starch synthase (SSIII)
Species: Brachypodium distachyon
Database: MapMan bin assignment (PLAZA 5.0)
Identifier: 3.2.2.4.3
Parent bin: Carbohydrate metabolism > starch metabolism > biosynthesis > starch synthase activities

Genes assigned to this bin (2):
- LOC100821718 (starch synthase 3, chloroplastic/amyloplastic)
- LOC100825259 (starch synthase 3, chloroplastic/amyloplastic)
